# Cyanoamino acid metabolism - Saliniradius amylolyticus
KEGG pathway salh00460
Organism: Saliniradius amylolyticus (Prokaryotes > Bacteria > other Gammaproteobacteria > Saliniradius)
The steps and any description are KEGG's general ones. This genome's genes are matched to them by orthology.
Class: Metabolism > Metabolism of other amino acids

Reactions
- L-Asparagine => L-Aspartate. L-Asparagine + H2O <=> L-Aspartate + Ammonia (R00485, EC 3.5.1.1). Catalysed by L-asparaginase: ansA (HMF8227_01249); L-asparaginase / beta-aspartyl-peptidase: HMF8227_01367.
- 3-Cyano-L-alanine => gamma-Glutamyl-beta-cyanoalanine. 3-Cyano-L-alanine + L-Glutamate <=> gamma-Glutamyl-beta-cyanoalanine + H2O (R03970, EC 2.3.2.2). Catalysed by gamma-glutamyltranspeptidase / glutathione hydrolase: HMF8227_01129, HMF8227_02610.
- 3-Aminopropiononitrile => gamma-Glutamyl-beta-aminopropiononitrile. 3-Aminopropiononitrile + L-Glutamate <=> gamma-Glutamyl-beta-aminopropiononitrile + H2O (R03971, EC 2.3.2.2). Catalysed by gamma-glutamyltranspeptidase / glutathione hydrolase: HMF8227_01129, HMF8227_02610.
- Dhurrin => (S)-4-Hydroxymandelonitrile. Dhurrin + H2O <=> (S)-4-Hydroxymandelonitrile + beta-D-Glucose (R10035, EC 3.2.1.21). Catalysed by beta-glucosidase: bglX (HMF8227_00894); beta-glucosidase: bglB (HMF8227_00892).
- Glycine <=> L-Serine. 5,10-Methylenetetrahydrofolate + Glycine + H2O <=> Tetrahydrofolate + L-Serine (R00945, EC 2.1.2.1). Catalysed by glycine hydroxymethyltransferase: glyA (HMF8227_00923).
- Prunasin => Mandelonitrile. Prunasin + H2O <=> Mandelonitrile + D-Glucose (R02558, EC 3.2.1.21). Catalysed by beta-glucosidase: bglX; beta-glucosidase: bglB.
- Amygdalin => Prunasin. Prunasin + D-Glucose <=> Amygdalin + H2O (R02985, EC 3.2.1.21). Catalysed by beta-glucosidase: bglX; beta-glucosidase: bglB.
- Lotaustralin => (2R)-2-Hydroxy-2-methylbutanenitrile. Lotaustralin + H2O <=> (2R)-2-Hydroxy-2-methylbutanenitrile + beta-D-Glucose (R10039, EC 3.2.1.21). Catalysed by beta-glucosidase: bglX; beta-glucosidase: bglB.
- Linamarin => Acetone cyanohydrin. Linamarin + H2O <=> Acetone cyanohydrin + beta-D-Glucose (R10040, EC 3.2.1.21). Catalysed by beta-glucosidase: bglX; beta-glucosidase: bglB.
